UMP biosynthesis via de novo pathway in Actinosynnema mirum DSM 43827

Class: Pyrimidine metabolism. Proteins placed by automatic annotation (unreviewed entries).

Sub-pathway: (S)-dihydroorotate from bicarbonate
Step 1 of 3: carbamoyl-phosphate synthase (glutamine-hydrolyzing) (EC 6.3.5.5); glutaminase (EC 3.5.1.2). Genes: carA (Amir_5242, C6W8Z1)
  hydrogencarbonate + L-glutamine + 2 ATP + H2O = carbamoyl phosphate + L-glutamate + 2 ADP + phosphate + 2 H(+) [RHEA:18633]
  L-glutamine + H2O = L-glutamate + NH4(+) [RHEA:15889]
Step 1 of 3: carbamoyl-phosphate synthase (glutamine-hydrolyzing) (EC 6.3.5.5); carbamoyl-phosphate synthase (ammonia) (EC 6.3.4.16). Genes: carB (Amir_5241, C6W8Z0)
  hydrogencarbonate + L-glutamine + 2 ATP + H2O = carbamoyl phosphate + L-glutamate + 2 ADP + phosphate + 2 H(+) [RHEA:18633]
  hydrogencarbonate + NH4(+) + 2 ATP = carbamoyl phosphate + 2 ADP + phosphate + 2 H(+) [RHEA:18029]
Step 2 of 3: aspartate carbamoyltransferase (EC 2.1.3.2). Genes: pyrB (Amir_5245, C6W8Z4)
  carbamoyl phosphate + L-aspartate = N-carbamoyl-L-aspartate + phosphate + H(+) [RHEA:20013]
Step 3 of 3: dihydroorotase (EC 3.5.2.3). Genes: pyrC (Amir_5244, C6W8Z3)
  (S)-dihydroorotate + H2O = N-carbamoyl-L-aspartate + H(+) [RHEA:24296]

Sub-pathway: orotate from (S)-dihydroorotate (quinone route)
Step 1 of 1: dihydroorotate dehydrogenase (quinone) (EC 1.3.5.2). Genes: pyrD (Amir_5791, C6WDG7)
  (S)-dihydroorotate + a quinone = orotate + a quinol [RHEA:30187]

Sub-pathway: UMP from orotate
Step 1 of 2: orotate phosphoribosyltransferase (EC 2.4.2.10). Genes: pyrE (Amir_6936, C6WR38)
  orotidine 5'-phosphate + diphosphate = orotate + 5-phospho-alpha-D-ribose 1-diphosphate [RHEA:10380]
Step 2 of 2: orotidine-5'-phosphate decarboxylase (EC 4.1.1.23). Genes: pyrF (Amir_5240, C6W8Y9)
  orotidine 5'-phosphate + H(+) = UMP + CO2 [RHEA:11596]
